# Glycosaminoglycan biosynthesis - chondroitin sulfate / dermatan sulfate - Aquila chrysaetos chrysaetos (golden eagle)
KEGG pathway achc00532
Organism: Aquila chrysaetos chrysaetos (golden eagle) (Eukaryotes > Animals > Birds > Accipitriformes)
The steps and any description are KEGG's general ones. This genome's genes are matched to them by orthology.
Class: Metabolism > Glycan biosynthesis and metabolism

Glycosaminoglycan biosynthesis, linkage tetrasaccharide (module M00057, complete in this genome):
1. [Protein]-L-serine => (Xyl)1 (Ser)1. UDP-D-xylose + [Protein]-L-serine <=> UDP + G00154 (R05925, EC 2.4.2.26). Catalysed by protein xylosyltransferase: XYLT1 (115335806), XYLT2 (115341934).
2. (Xyl)1 (Ser)1 => (Gal)1 (Xyl)1 (Ser)1. UDP-D-galactose + G00154 <=> UDP + G00155 (R05926, EC 2.4.1.133). Catalysed by xylosylprotein 4-beta-galactosyltransferase: B4GALT7 (115334362).
3. (Gal)1 (Xyl)1 (Ser)1 => (Gal)2 (Xyl)1 (Ser)1. UDP-D-galactose + G00155 <=> UDP + G00156 (R05927, EC 2.4.1.134). Catalysed by galactosylxylosylprotein 3-beta-galactosyltransferase: B3GALT6 (115343036).
4. (Gal)2 (Xyl)1 (Ser)1 => (Gal)2 (GlcA)1 (Xyl)1 (Ser)1. UDP-D-glucuronate + G00156 <=> UDP + G00157 (R05928, EC 2.4.1.135). Catalysed by galactosylgalactosylxylosylprotein 3-beta-glucuronosyltransferase 3: B3GAT3 (115338325).

Glycosaminoglycan biosynthesis, chondroitin sulfate backbone (module M00058, complete in this genome):
1. (Gal)2 (GlcA)1 (Xyl)1 (Ser)1 => (Gal)2 (GalNAc)1 (GlcA)1 (Xyl)1 (Ser)1. UDP-N-acetyl-D-galactosamine + G00157 <=> UDP + G00158 (R05929, EC 2.4.1.174). Catalysed by chondroitin sulfate N-acetylgalactosaminyltransferase 1/2: CSGALNACT1 (115343740), CSGALNACT2 (115348268).
2. (Gal)2 (GalNAc)1 (GlcA)1 (Xyl)1 (Ser)1 => (Gal)2 (GalNAc)1 (GlcA)2 (Xyl)1 (Ser)1. UDP-D-glucuronate + G00158 <=> UDP + G00159 (R05931, EC 2.4.1.226). Catalysed by chondroitin polymerizing factor: CHPF (115343228); chondroitin polymerizing factor 2: CHPF2 (115338838); chondroitin sulfate synthase: CHSY3 (115337160), CHSY1 (115341232).
3. (Gal)2 (GalNAc)1 (GlcA)2 (Xyl)1 (Ser)1 => (Gal)2 (GalNAc)2 (GlcA)2 (Xyl)1 (Ser)1. UDP-N-acetyl-D-galactosamine + G00159 <=> UDP + G00160 (R05932, EC 2.4.1.175). Catalysed by chondroitin polymerizing factor: CHPF; chondroitin sulfate synthase: CHSY3, CHSY1.

Further reactions:
* Chondroitin <=> Dermatan (R04104, EC 5.1.3.19). Catalysed by chondroitin-glucuronate 5-epimerase: DSE (115336283), DSEL (115340431).

Other genes on the map:
* CHST11 (115352688): carbohydrate sulfotransferase 11 [K01017; EC 2.8.2.5]
* CHST12 (115335904): carbohydrate sulfotransferase 12 [K04742; EC 2.8.2.5]
* CHST13 (115333326): carbohydrate sulfotransferase 13 isoform X1 [K07779; EC 2.8.2.5]
* CHST3 (115347892): carbohydrate sulfotransferase 3 isoform X1 [K01020; EC 2.8.2.17]
* CHST7 (115334606): carbohydrate sulfotransferase 7 [K04743; EC 2.8.2.17]
* CHST15 (115348291): carbohydrate sulfotransferase 15 [K08106; EC 2.8.2.33]
* UST (115344977): uronyl 2-sulfotransferase isoform X4 [K03193; EC 2.8.2.-]
* CHST14 (115351625): LOW QUALITY PROTEIN: carbohydrate sulfotransferase 14 [K08105; EC 2.8.2.35]

Modules complete in this genome:
* Glycosaminoglycan biosynthesis, linkage tetrasaccharide (M00057)
* Glycosaminoglycan biosynthesis, chondroitin sulfate backbone (M00058)
